Organism: Yoonia sediminilitoris. Proteins placed by automatic annotation (unreviewed entries).

Sub-pathway: sn-glycerol 3-phosphate from glycerol
Step 1 of 1: glycerol kinase (EC 2.7.1.30). Genes: glpK (C8N45_11423, A0A2T6K924)
  glycerol + ATP = sn-glycerol 3-phosphate + ADP + H(+) [RHEA:21644]

Pathway: glycerol degradation via glycerol kinase pathway (polyol metabolism) in Yoonia sediminilitoris.
